Quorum sensing - Rhizobium jaguaris
KEGG pathway rjg02024
Organism: Rhizobium jaguaris (Prokaryotes > Bacteria > Alphaproteobacteria > Rhizobium)
Derived from the reference map by orthology, which does not show that the pathway is active here.
Class: Cellular Processes > Cellular community - prokaryotes

Interactions and regulation (reference wiring, genes placed by orthology):
  CCGE525_36400 [bjaI] is linked to CCGE525_36405 [bjaR1] via N-(4-Coumaroyl)-L-homoserine lactone.
  CCGE525_36405 [bjaR1] induces expression of CCGE525_36400 [bjaI].
  CCGE525_32000 [cinI] is linked to CCGE525_32005 [cinR] via N-(3-Hydroxy-7-cis-tetradecenoyl)homoserine lactone.
  CCGE525_32005 [cinR] induces expression of CCGE525_32000 [cinI].
  CCGE525_36820 [traI] is linked to CCGE525_36765 [traR] via N-(3-Oxooctanoyl)homoserine lactone.
  CCGE525_36765 [traR] induces expression of CCGE525_36820 [traI] and trbB group (trbB, trbL, trbG, CCGE525_36810 [trbC], CCGE525_36805 [trbD], CCGE525_36800 [trbE], CCGE525_36785 [trbF], CCGE525_36775 [trbH], CCGE525_36770 [trbI]).
  CCGE525_36405 [bjaR1] induces expression of CCGE525_36435 [rhiA] and CCGE525_36430 [rhiB].
  CCGE525_36760 [traM] inhibits CCGE525_36765 [traR].
  CCGE525_36765 [traR] induces expression of CCGE525_36760 [traM].

Genes:
  CCGE525_09970: RNA chaperone Hfq [K03666]
  CCGE525_06000: 3-deoxy-7-phosphoheptulonate synthase [K01626; EC 2.5.1.54]
  CCGE525_11560: 3-deoxy-7-phosphoheptulonate synthase class II [K01626; EC 2.5.1.54]
  CCGE525_12315: PhzF family phenazine biosynthesis protein [K06998; EC 5.3.3.17]
  CCGE525_17120: PhzF family phenazine biosynthesis protein [K06998; EC 5.3.3.17]
  CCGE525_30085: DNA-binding response regulator [K07667]
  CCGE525_21520: LuxR family transcriptional regulator [K07782]
  CCGE525_36400: GNAT family N-acetyltransferase [K18096; EC 2.3.1.228, 2.3.1.229, 2.3.1.-]
  CCGE525_36405: hypothetical protein [K18098]
  CCGE525_32000: N-acyl-L-homoserine lactone (AHL) synthase [K20248; EC 2.3.1.184]
  CCGE525_32005: LuxR family transcriptional regulator [K20252]
  CCGE525_36820: GNAT family N-acetyltransferase [K22955; EC 2.3.1.184]
  CCGE525_36765: LuxR family transcriptional regulator [K19732]
  trbB (CCGE525_36815): P-type conjugative transfer ATPase TrbB [K20527; EC 7.4.2.8]
  CCGE525_36810: conjugal transfer protein TrbC [K20528]
  CCGE525_36805: conjugal transfer protein TrbD [K20529]
  CCGE525_36800: VirB4 family type IV secretion/conjugal transfer ATPase [K20530; EC 7.4.2.8]
  trbL (CCGE525_36790): P-type conjugative transfer protein TrbL [K07344]
  CCGE525_36785: conjugal transfer protein TrbF [K20531]
  trbG (CCGE525_36780): P-type conjugative transfer protein TrbG [K20532]
  CCGE525_36775: conjugal transfer protein TrbH [K20267]
  CCGE525_36770: conjugal transfer protein TrbI [K20533]
  CCGE525_36435: protein rhiA [K20268]
  CCGE525_36430: tail fiber protein [K20269]
  CCGE525_36760: conjugal transfer protein TraM [K20272]
  CCGE525_01225: ABC transporter substrate-binding protein [K02055]
  CCGE525_13110: ABC transporter substrate-binding protein [K02055]
  CCGE525_18155: extracellular solute-binding protein [K02055]
  CCGE525_22775: extracellular solute-binding protein [K02055]
  CCGE525_23165: extracellular solute-binding protein [K02055]
  CCGE525_23190: extracellular solute-binding protein [K02055]
  CCGE525_32875: extracellular solute-binding protein [K02055]
  CCGE525_01215: ABC transporter permease [K02053]
  CCGE525_13120: ABC transporter permease [K02053]
  CCGE525_18170: ABC transporter permease [K02053]
  CCGE525_22785: ABC transporter permease [K02053]
  CCGE525_23150: ABC transporter permease [K02053]
  CCGE525_32865: ABC transporter permease [K02053]
  CCGE525_01220: ABC transporter permease [K02054]
  CCGE525_13115: ABC transporter permease subunit [K02054]
  CCGE525_18165: ABC transporter permease [K02054]
  CCGE525_22780: ABC transporter permease [K02054]
  CCGE525_23145: ABC transporter permease [K02054]
  CCGE525_32870: ABC transporter permease [K02054]
  CCGE525_01210: ABC transporter ATP-binding protein [K02052]
  CCGE525_13125: ABC transporter ATP-binding protein [K02052]
  CCGE525_18160: ABC transporter ATP-binding protein [K02052]
  CCGE525_22790: ABC transporter ATP-binding protein [K02052]
  CCGE525_32880: ABC transporter ATP-binding protein [K02052]
  CCGE525_11095: ABC transporter substrate-binding protein [K01999]
  CCGE525_15945: branched-chain amino acid ABC transporter substrate-binding protein [K01999]
  CCGE525_18665: amino acid ABC transporter substrate-binding protein [K01999]
  CCGE525_27325: twin-arginine translocation signal domain-containing protein [K01999]
  CCGE525_29905: ABC transporter substrate-binding protein [K01999]
  CCGE525_30645: branched-chain amino acid ABC transporter substrate-binding protein [K01999]
  CCGE525_34375: ABC transporter permease [K01999]
  CCGE525_37480: ABC transporter permease [K01999]
  CCGE525_03960: branched-chain amino acid ABC transporter permease [K01997]
  CCGE525_07485: branched-chain amino acid ABC transporter permease [K01997]
  CCGE525_15970: branched-chain amino acid ABC transporter permease [K01997]
  CCGE525_18705: branched-chain amino acid ABC transporter permease [K01997]
  CCGE525_27310: branched-chain amino acid ABC transporter permease [K01997]
  CCGE525_29900: branched-chain amino acid ABC transporter permease [K01997]
  CCGE525_34365: branched-chain amino acid ABC transporter permease [K01997]
  CCGE525_37490: branched-chain amino acid ABC transporter permease [K01997]
  CCGE525_03965: branched-chain amino acid ABC transporter permease [K01998]
  livM (CCGE525_15965): high-affinity branched-chain amino acid ABC transporter permease LivM [K01998]
  CCGE525_18710: branched-chain amino acid ABC transporter permease [K01998]
  CCGE525_29895: branched-chain amino acid ABC transporter permease [K01998]
  CCGE525_34370: branched-chain amino acid ABC transporter permease [K01998]
  CCGE525_37485: branched-chain amino acid ABC transporter permease [K01998]
  CCGE525_03950: ABC transporter ATP-binding protein [K01995]
  CCGE525_15960: ABC transporter ATP-binding protein [K01995]
  CCGE525_18695: ABC transporter ATP-binding protein [K01995]
  CCGE525_27320: ABC transporter ATP-binding protein [K01995]
  CCGE525_29890: ABC transporter ATP-binding protein [K01995]
  CCGE525_34360: ABC transporter ATP-binding protein [K01995]
  CCGE525_37495: ABC transporter ATP-binding protein [K01995]
  CCGE525_03955: ABC transporter ATP-binding protein [K01996]
  CCGE525_15955: ABC transporter ATP-binding protein [K01996]
  CCGE525_18700: ABC transporter ATP-binding protein [K01996]
  CCGE525_27315: ABC transporter ATP-binding protein [K01996]
  CCGE525_29885: ABC transporter ATP-binding protein [K01996]
  CCGE525_34380: ABC transporter ATP-binding protein [K01996]
  CCGE525_37475: ABC transporter ATP-binding protein [K01996]
  CCGE525_03500: long-chain-fatty-acid--CoA ligase [K01897; EC 6.2.1.3]
  CCGE525_11910: transcriptional repressor [K09823]
  ribD (CCGE525_07710): bifunctional diaminohydroxyphosphoribosylaminopyrimidine deaminase/5-amino-6-(5-phosphoribosylamino)uracil reductase RibD [K11752; EC 3.5.4.26, 1.1.1.193]
  CCGE525_12585: EamA-like transporter family protein [K09936]
  CCGE525_14310: peptide ABC transporter substrate-binding protein [K15580]
  CCGE525_14315: ABC transporter permease subunit [K15581]
  CCGE525_14320: ABC transporter permease subunit [K15582]
  CCGE525_14325: ABC transporter ATP-binding protein [K15583]
  CCGE525_14330: ATP-binding cassette domain-containing protein [K10823]
  CCGE525_01675: ABC transporter substrate-binding protein [K02035]
  CCGE525_03315: ABC transporter substrate-binding protein [K02035]
  CCGE525_10210: ABC transporter substrate-binding protein [K02035]
  CCGE525_15505: ABC transporter substrate-binding protein [K02035]
  CCGE525_16605: ABC transporter substrate-binding protein [K02035]
  CCGE525_20670: ABC transporter substrate-binding protein [K02035]
  CCGE525_20900: ABC transporter substrate-binding protein [K02035]
  CCGE525_20945: ABC transporter substrate-binding protein [K02035]
  CCGE525_21315: twin-arginine translocation signal domain-containing protein [K02035]
  CCGE525_21575: ABC transporter substrate-binding protein [K02035]
  CCGE525_22340: ABC transporter substrate-binding protein [K02035]
  CCGE525_22615: ABC transporter substrate-binding protein [K02035]
  CCGE525_22915: ABC transporter substrate-binding protein [K02035]
  CCGE525_22980: ABC transporter substrate-binding protein [K02035]
  CCGE525_27265: ABC transporter substrate-binding protein [K02035]
  CCGE525_27465: ABC transporter substrate-binding protein [K02035]
  CCGE525_28055: ABC transporter substrate-binding protein [K02035]
  CCGE525_28880: ABC transporter substrate-binding protein [K02035]
  CCGE525_28945: ABC transporter substrate-binding protein [K02035]
  CCGE525_29195: peptide ABC transporter [K02035]
  CCGE525_29270: ABC transporter substrate-binding protein [K02035]
  CCGE525_29755: ABC transporter substrate-binding protein [K02035]
  CCGE525_29860: ABC transporter substrate-binding protein [K02035]
  CCGE525_30380: ABC transporter substrate-binding protein [K02035]
  CCGE525_30530: ABC transporter substrate-binding protein [K02035]
  CCGE525_31120: ABC transporter substrate-binding protein [K02035]
  CCGE525_31220: peptide ABC transporter [K02035]
  CCGE525_31295: peptide ABC transporter [K02035]
  CCGE525_34480: ABC transporter substrate-binding protein [K02035]
  CCGE525_37090: ABC transporter substrate-binding protein [K02035]
  CCGE525_01670: ABC transporter permease [K02033]
  CCGE525_03330: ABC transporter permease [K02033]
  CCGE525_15515: ABC transporter permease [K02033]
  CCGE525_20665: ABC transporter permease [K02033]
  CCGE525_20895: ABC transporter permease [K02033]
  CCGE525_20940: ABC transporter permease [K02033]
  CCGE525_20995: ABC transporter permease [K02033]
  CCGE525_21570: ABC transporter permease [K02033]
  CCGE525_22325: ABC transporter permease [K02033]
  CCGE525_22600: ABC transporter permease [K02033]
  CCGE525_22920: ABC transporter permease [K02033]
  CCGE525_22995: ABC transporter permease [K02033]
  CCGE525_27260: ABC transporter permease [K02033]
  CCGE525_27485: ABC transporter permease [K02033]
  CCGE525_28050: ABC transporter permease [K02033]
  CCGE525_28810: ABC transporter permease [K02033]
  CCGE525_28885: ABC transporter permease [K02033]
  CCGE525_28940: ABC transporter permease [K02033]
  CCGE525_29265: ABC transporter permease [K02033]
  CCGE525_29750: ABC transporter permease [K02033]
  CCGE525_29855: ABC transporter permease [K02033]
  CCGE525_30385: ABC transporter permease [K02033]
  CCGE525_30525: ABC transporter permease [K02033]
  CCGE525_31115: ABC transporter permease [K02033]
  CCGE525_31255: ABC transporter permease [K02033]
  CCGE525_31280: ABC transporter permease [K02033]
  CCGE525_34495: ABC transporter permease [K02033]
  CCGE525_37085: ABC transporter permease [K02033]
  CCGE525_01665: ABC transporter permease [K02034]
  CCGE525_03335: ABC transporter permease [K02034]
  CCGE525_15520: ABC transporter permease [K02034]
  CCGE525_20660: ABC transporter permease [K02034]
  CCGE525_20890: ABC transporter permease [K02034]
  CCGE525_20935: ABC transporter permease [K02034]
  CCGE525_21000: ABC transporter permease [K02034]
  CCGE525_21565: ABC transporter permease [K02034]
  CCGE525_22320: ABC transporter permease [K02034]
  CCGE525_22595: ABC transporter permease [K02034]
  CCGE525_22925: ABC transporter permease [K02034]
  CCGE525_22990: ABC transporter permease [K02034]
  CCGE525_27255: ABC transporter permease [K02034]
  CCGE525_27490: ABC transporter permease [K02034]
  CCGE525_28045: ABC transporter permease [K02034]
  CCGE525_28805: ABC transporter permease [K02034]
  CCGE525_28890: ABC transporter permease [K02034]
  CCGE525_28935: ABC transporter permease [K02034]
  CCGE525_29260: ABC transporter permease [K02034]
  CCGE525_29745: ABC transporter permease [K02034]
  CCGE525_29850: ABC transporter permease [K02034]
  CCGE525_30390: ABC transporter permease [K02034]
  CCGE525_30520: ABC transporter permease [K02034]
  CCGE525_31110: ABC transporter permease [K02034]
  CCGE525_31250: ABC transporter permease [K02034]
  CCGE525_31275: ABC transporter permease [K02034]
  CCGE525_34500: ABC transporter permease [K02034]
  CCGE525_37075: ABC transporter permease [K02034]
  CCGE525_03320: ABC transporter ATP-binding protein [K02031]
  CCGE525_15525: ABC transporter ATP-binding protein [K02031]
  CCGE525_20655: ABC transporter ATP-binding protein [K02031]
  CCGE525_20910: ABC transporter ATP-binding protein [K02031]
  CCGE525_20930: ABC transporter ATP-binding protein [K02031]
  CCGE525_21005: ABC transporter ATP-binding protein [K02031]
  CCGE525_21560: ABC transporter ATP-binding protein [K02031]
  CCGE525_22335: ABC transporter ATP-binding protein [K02031]
  CCGE525_22590: ABC transporter ATP-binding protein [K02031]
  CCGE525_22930: ABC transporter ATP-binding protein [K02031]
  CCGE525_22985: ABC transporter ATP-binding protein [K02031]
  CCGE525_27250: ABC transporter ATP-binding protein [K02031]
  CCGE525_27495: ABC transporter ATP-binding protein [K02031]
  CCGE525_28040: ABC transporter ATP-binding protein [K02031]
  CCGE525_28800: ABC transporter ATP-binding protein [K02031]
  CCGE525_28915: ABC transporter ATP-binding protein [K02031]
  CCGE525_28930: ABC transporter ATP-binding protein [K02031]
  CCGE525_29250: ABC transporter ATP-binding protein [K02031]
  CCGE525_29760: ABC transporter ATP-binding protein [K02031]
  CCGE525_29865: ABC transporter ATP-binding protein [K02031]
  CCGE525_30405: ABC transporter ATP-binding protein [K02031]
  CCGE525_30545: ABC transporter ATP-binding protein [K02031]
  CCGE525_31105: ABC transporter ATP-binding protein [K02031]
  CCGE525_31230: ABC transporter ATP-binding protein [K02031]
  CCGE525_31290: ABC transporter ATP-binding protein [K02031]
  CCGE525_34485: ABC transporter ATP-binding protein [K02031]
  CCGE525_37080: ABC transporter ATP-binding protein [K02031]
  CCGE525_03325: ABC transporter ATP-binding protein [K02032]
  CCGE525_15530: dipeptide ABC transporter ATP-binding protein [K02032]
  CCGE525_20650: dipeptide ABC transporter ATP-binding protein [K02032]
  CCGE525_20925: ABC transporter ATP-binding protein [K02032]
  CCGE525_21555: ABC transporter ATP-binding protein [K02032]
  CCGE525_22330: dipeptide ABC transporter ATP-binding protein [K02032]
  CCGE525_28795: ABC transporter ATP-binding protein [K02032]
  CCGE525_29245: ATP-binding cassette domain-containing protein [K02032]
  CCGE525_31225: ATP-binding cassette domain-containing protein [K02032]
  yidC (CCGE525_03235): membrane protein insertase YidC [K03217]
  secD (CCGE525_03995): protein translocase subunit SecD [K12257]
  CCGE525_09410: protein translocase subunit SecDF [K12257]
  secE (CCGE525_08615): preprotein translocase subunit SecE [K03073]
  secG (CCGE525_10660): preprotein translocase subunit SecG [K03075]
  secY (CCGE525_08785): preprotein translocase subunit SecY [K03076]
  yajC (CCGE525_09405): preprotein translocase subunit YajC [K03210]
  secA (CCGE525_19145): preprotein translocase subunit SecA [K03070; EC 7.4.2.8]
  ftsY (CCGE525_20115): signal recognition particle-docking protein FtsY [K03110]
  secB (CCGE525_00035): protein-export chaperone SecB [K03071]
  CCGE525_20140: signal recognition particle protein [K03106; EC 3.6.5.4]
  CCGE525_17950: phospholipase [K01114; EC 3.1.4.3]
